L-methionine biosynthesis via salvage pathway in Heliocybe sulcata

Class: Amino-acid biosynthesis. Proteins placed by automatic annotation (unreviewed entries).

Sub-pathway: S-methyl-5-thio-alpha-D-ribose 1-phosphate from S-methyl-5'-thioadenosine (phosphorylase route)
Step 1 of 1: S-methyl-5'-thioadenosine phosphorylase (EC 2.4.2.28). Genes: OE88DRAFT_1711377 (A0A5C3NA22)
  S-methyl-5'-thioadenosine + phosphate = 5-(methylsulfanyl)-alpha-D-ribose 1-phosphate + adenine [RHEA:11852]

Sub-pathway: L-methionine from S-methyl-5-thio-alpha-D-ribose 1-phosphate
Step 1 of 6: S-methyl-5-thioribose-1-phosphate isomerase (EC 5.3.1.23). Genes: MRI1 (OE88DRAFT_1625313, A0A5C3NA65)
  5-(methylsulfanyl)-alpha-D-ribose 1-phosphate = 5-(methylsulfanyl)-D-ribulose 1-phosphate [RHEA:19989]
Step 2 of 6: methylthioribulose 1-phosphate dehydratase (EC 4.2.1.109). Genes: MDE1 (OE88DRAFT_1361793, A0A5C3N327)
  5-(methylsulfanyl)-D-ribulose 1-phosphate = 5-methylsulfanyl-2,3-dioxopentyl phosphate + H2O [RHEA:15549]
Step 5 of 6: acireductone dioxygenase (Fe(2+)-requiring) (EC 1.13.11.54); acireductone dioxygenase (Ni(2+)-requiring) (EC 1.13.11.53). Genes: ADI1 (OE88DRAFT_1661740, A0A5C3MZ54)
  1,2-dihydroxy-5-(methylsulfanyl)pent-1-en-3-one + O2 = 4-methylsulfanyl-2-oxobutanoate + formate + 2 H(+) [RHEA:24504]
  1,2-dihydroxy-5-(methylsulfanyl)pent-1-en-3-one + O2 = 3-(methylsulfanyl)propanoate + CO + formate + 2 H(+) [RHEA:14161]
